One subsystem of EMBL GEMs Yaniella halotolerans DSM 15476, a genome-scale metabolic model of Yaniella halotolerans DSM 15476: 4 reactions and 4 genes.
The model file names no subsystems; reactions are grouped by the subsystem or pathway that their identifiers have in BiGG, VMH, KEGG or MetaCyc, so a group may be only a fragment of its pathway.

reaction | equation | compartment | EC | gene rule | PMID
FMNH2 dependent monooxygenase | Reduced FMN + O2 + Taurine -> Aminoacetaldehyde + FMN + H+ + H2O + Sulfite | cytosol | - | WP_029629339.1 | -
Aminoacetaldehyde oxidation | Aminoacetaldehyde + H2O + Nicotinamide adenine dinucleotide -> Glycine + 2 H+ + Nicotinamide adenine dinucleotide - reduced | cytosol | - | WP_022869801.1 | -
MSHAMID | H2O + Bimane conjugated mycothiol (mtb) -> 1D-myo-inositol 2-deoxy-D-glucopyranoside + Acetyl-cystine-bimane | cytosol | - | WP_022869333.1 | -
Mycothiol synthase | Acetyl-CoA + Cys-1D-myo-inositol 2-deoxy-D-glucopyranoside -> Coenzyme A + Mycothiol (reduced) | cytosol | - | WP_084677385.1 | -

Subsystem: Sulfur metabolism